Pantothenate/CoA biosynthesis in Anaeromyxobacter dehalogenans 2CP-1

Genome GCF_000022145.1 (Myxococcota); 7 of 13 orthologous groups present.

- PanB, Ketopantoate hydroxymethyltransferase (COG0413; EC 2.1.2.11): A2CP1_RS19265 (WP_015934893.1, 306 aa)
- PanE, Ketopantoate reductase (COG1893; EC 1.1.1.169): A2CP1_RS08440 (WP_012632951.1, 326 aa), A2CP1_RS08980 (WP_041450478.1, 312 aa)
- PanD, Aspartate 1-decarboxylase (COG0853; EC 4.1.1.11): A2CP1_RS21120 (WP_012528123.1, 131 aa)
- PanC, Pantothenate synthetase (pantoate--beta-alanine ligase, AMP-forming) (COG0414; EC 6.3.2.1): A2CP1_RS19260 (WP_232288457.1, 284 aa)
- CoaBC, Phosphopantothenoylcysteine synthetase (COG0452; EC 4.1.1.36;EC 6.3.2.5): A2CP1_RS07970 (WP_012632863.1, 405 aa)
- CoaD, Phosphopantetheine adenylyltransferase (COG0669; EC 2.7.7.3): A2CP1_RS11085 (WP_012526143.1, 164 aa)
- CoaE, Dephospho-CoA kinase (COG0237; EC 2.7.1.24): A2CP1_RS14475 (WP_012633958.1, 211 aa)
Not found in this genome: GadA (COG0076), aPPS (COG1701), CoaA (COG1072), PanK (COG5146), PoK (COG1829), CAB4 (COG1019)
